Phytohormone action > signalling peptides > NCRP (non-cysteine-rich-peptide) category
Helianthus annuus, MapMan bin assignment (PLAZA 5.0)

Identifier: 11.10.1
Parent bin: Phytohormone action > signalling peptides
Child terms with annotated genes: Phytohormone action > signalling peptides > NCRP (non-cysteine-rich-peptide) category > PIP/PIPL-peptide activity (9); Phytohormone action > signalling peptides > NCRP (non-cysteine-rich-peptide) category > CLE-peptide activity (10); Phytohormone action > signalling peptides > NCRP (non-cysteine-rich-peptide) category > PNP-peptide activity (28); Phytohormone action > signalling peptides > NCRP (non-cysteine-rich-peptide) category > phytosulfokine activity (13); Phytohormone action > signalling peptides > NCRP (non-cysteine-rich-peptide) category > CEP-peptide activity (4); Phytohormone action > signalling peptides > NCRP (non-cysteine-rich-peptide) category > CIF-peptide activity (7); Phytohormone action > signalling peptides > NCRP (non-cysteine-rich-peptide) category > IDL-peptide activity (4); Phytohormone action > signalling peptides > NCRP (non-cysteine-rich-peptide) category > DVL/ROT-peptide activity (9); Phytohormone action > signalling peptides > NCRP (non-cysteine-rich-peptide) category > TDL-peptide activity (9); Phytohormone action > signalling peptides > NCRP (non-cysteine-rich-peptide) category > GLV/RGF/CLEL-peptide activity (16); Phytohormone action > signalling peptides > NCRP (non-cysteine-rich-peptide) category > CLE-TDIF-peptide activity (3)

Phytohormone action > signalling peptides > NCRP (non-cysteine-rich-peptide) category > PIP/PIPL-peptide activity (9):
HanXRQChr14g0445161, HanXRQChr09g0250821, HanXRQChr10g0297631, HanXRQChr10g0291301, HanXRQChr11g0345671, HanXRQChr09g0267291, HanXRQChr10g0298061, HanXRQChr16g0529921, HanXRQChr05g0163641

Phytohormone action > signalling peptides > NCRP (non-cysteine-rich-peptide) category > CLE-peptide activity (10):
- HanXRQChr04g0098341
- HanXRQChr05g0149681
- HanXRQChr08g0209111
- HanXRQChr09g0252651
- HanXRQChr14g0432331
- HanXRQChr15g0474251
- HanXRQChr16g0502081
- HanXRQChr16g0528861
- HanXRQMTg0579221
- HanXRQMTg0579691

Phytohormone action > signalling peptides > NCRP (non-cysteine-rich-peptide) category > PNP-peptide activity (28):
HanXRQChr03g0065891, HanXRQChr03g0065901, HanXRQChr03g0065911, HanXRQChr03g0065931, HanXRQChr03g0065941, HanXRQChr03g0067761, HanXRQChr03g0067771, HanXRQChr03g0074061, HanXRQChr03g0074081, HanXRQChr03g0074261, HanXRQChr03g0074271, HanXRQChr03g0074281, HanXRQChr03g0074291, HanXRQChr03g0074301, HanXRQChr03g0074321, HanXRQChr03g0074421, HanXRQChr03g0074451, HanXRQChr03g0074461, HanXRQChr03g0074471, HanXRQChr05g0129661, HanXRQChr06g0179941, HanXRQChr09g0244331, HanXRQChr09g0244341, HanXRQChr10g0305471, HanXRQChr11g0353681,
HanXRQChr14g0429611, HanXRQChr15g0481441, HanXRQChr17g0565511

Phytohormone action > signalling peptides > NCRP (non-cysteine-rich-peptide) category > phytosulfokine activity (13):
- HanXRQChr03g0072941
- HanXRQChr03g0074741
- HanXRQChr08g0233231
- HanXRQChr09g0255341
- HanXRQChr09g0255351
- HanXRQChr10g0305161
- HanXRQChr11g0351971
- HanXRQChr12g0376281
- HanXRQChr13g0396991
- HanXRQChr14g0446851
- HanXRQChr14g0446871
- HanXRQChr16g0526751
- HanXRQChr17g0539611

Phytohormone action > signalling peptides > NCRP (non-cysteine-rich-peptide) category > CEP-peptide activity (4):
- HanXRQChr03g0061131
- HanXRQChr09g0253911
- HanXRQChr12g0379321
- HanXRQChr17g0549631

Phytohormone action > signalling peptides > NCRP (non-cysteine-rich-peptide) category > CIF-peptide activity (7):
HanXRQChr11g0341661, HanXRQChr04g0118881, HanXRQChr16g0505401, HanXRQChr09g0266571, HanXRQChr01g0027971, HanXRQChr14g0439051, HanXRQChr04g0127791

Phytohormone action > signalling peptides > NCRP (non-cysteine-rich-peptide) category > IDL-peptide activity (4):
- HanXRQChr12g0376611
- HanXRQChr17g0555021
- HanXRQChr04g0116821
- HanXRQChr12g0378761

Phytohormone action > signalling peptides > NCRP (non-cysteine-rich-peptide) category > DVL/ROT-peptide activity (9):
- HanXRQChr10g0312871
- HanXRQChr06g0164061
- HanXRQChr01g0027111
- HanXRQChr01g0010481
- HanXRQChr11g0327601
- HanXRQChr02g0053421
- HanXRQChr07g0201511
- HanXRQChr09g0250171
- HanXRQChr14g0454501

Phytohormone action > signalling peptides > NCRP (non-cysteine-rich-peptide) category > TDL-peptide activity (9):
- HanXRQChr09g0273521
- HanXRQChr05g0155601
- HanXRQChr10g0293951
- HanXRQChr10g0293931
- HanXRQChr15g0470271
- HanXRQChr08g0236511
- HanXRQChr09g0253741
- HanXRQChr14g0462251
- HanXRQChr14g0436271

Phytohormone action > signalling peptides > NCRP (non-cysteine-rich-peptide) category > GLV/RGF/CLEL-peptide activity (16):
HanXRQChr12g0357101 HanXRQChr12g0357061 HanXRQChr03g0088641 HanXRQChr08g0232771 HanXRQChr05g0160301 HanXRQChr15g0468391 HanXRQChr05g0162501 HanXRQChr11g0348331 HanXRQChr17g0568711 HanXRQChr08g0215601 HanXRQChr16g0504601 HanXRQChr05g0139641 HanXRQChr10g0315371 HanXRQChr16g0528571 HanXRQChr09g0243101 HanXRQChr01g0022681

Phytohormone action > signalling peptides > NCRP (non-cysteine-rich-peptide) category > CLE-TDIF-peptide activity (3):
HanXRQChr13g0420541, HanXRQChr14g0461311, HanXRQChr11g0330441
